AGORA2 Dorea formicigenerans ERR1022384: Urea cycle
Organism: Dorea formicigenerans ERR1022384
7 reactions and 5 genes.

1. N-acetylglutamate synthase, EC 2.3.1.1
   Acetyl-CoA + L-glutamate -> N-acetyl-L-glutamate(2-) + CoA + H+  (cytosol)
   Genes: ERR1022384.contigs.RAST.CDS.2613

2. Acetylornithine deacetylase, reversible, EC 3.5.1.14, 3.5.1.16
   N(2)-acetyl-L-ornithine + H2O <-> Acetate + Ornithine  (cytosol)
   Genes: ERR1022384.contigs.RAST.CDS.1236 or ERR1022384.contigs.RAST.CDS.1238

3. ornithine carbamoyltransferase, EC 2.1.3.3
   Carbamoyl phosphate + Ornithine <-> L-citrulline + H+ + phosphate  (cytosol)
   Genes: ERR1022384.contigs.RAST.CDS.1706

4. Ornithine Decarboxylase, EC 4.1.1.17
   H+ + Ornithine -> CO2 + Putrescine  (cytosol)

5. Spermidine Synthase, EC 2.5.1.16
   S-Adenosylmethioninamine + Putrescine -> 5-Methylthioadenosine + H+ + Spermidine  (cytosol)

6. N-acetyl-g-glutamyl-phosphate reductase, EC 1.2.1.38
   2-acetamido-5-oxopentanoate + NADP+ + phosphate <-> N-acetyl-L-gamma-glutamyl phosphate(3-) + H+ + NADPH  (cytosol)
   Genes: ERR1022384.contigs.RAST.CDS.2611

7. L-Glutamate 5-Semialdehyde Dehydratase (Spontaneous)
   L-Glutamate 5-semialdehyde -> 1-Pyrroline-5-carboxylate + H2O + H+  (cytosol)